DTDP-L-rhamnose biosynthesis in Hyphomonas hirschiana VP5

Class: Carbohydrate biosynthesis. Proteins placed by automatic annotation (unreviewed entries).

Member: dTDP-4-dehydrorhamnose 3,5-epimerase (EC 5.1.3.13). Genes: HHI_01340 (A0A059G0K8)
  dTDP-4-dehydro-6-deoxy-alpha-D-glucose = dTDP-4-dehydro-beta-L-rhamnose [RHEA:16969]
Member: dTDP-4-dehydrorhamnose reductase (EC 1.1.1.133). Genes: HHI_01335 (A0A059G034)
  dTDP-beta-L-rhamnose + NADP(+) = dTDP-4-dehydro-beta-L-rhamnose + NADPH + H(+) [RHEA:21796]
